16bestgem Ectocarpus crouaniorum 2c MALE: biotin-carboxyl carrier protein assembly
Organism: Ectocarpus crouaniorum
4 reactions and 20 genes.

1. Biotin holoenzyme synthetase
   a [biotin carboxyl-carrier protein]-L-lysine + biotin + ATP → diphosphate + AMP + a [biotin carboxyl-carrier protein]-N6-biotinyl-L-lysine + H+  (cytosol)
   Genes: (E_crouaniorum_2c_M_contig48_13485_1) or (E_crouaniorum_2c_M_contig20_5987_1) or (E_crouaniorum_2c_M_contig20_5987_1 and E_crouaniorum_2c_M_contig259_7732_1) or (E_crouaniorum_2c_M_contig39_11569_1) or (E_crouaniorum_2c_M_contig23_7072_1)

2. RXN-7101
   2 a [biotin carboxyl-carrier protein]-N6-biotinyl-L-lysine → a [biotin carboxyl-carrier-protein dimer]-N6-biotinyl-L-lysine  (cytosol)

3. biotin carboxylase
   hydrogencarbonate + a [biotin carboxyl-carrier-protein dimer]-N6-biotinyl-L-lysine + ATP → phosphate + a [carboxyl-carrier protein dimer]-N6-carboxybiotinyl-L-lysine + ADP + H+  (cytosol)
   Genes: (E_crouaniorum_2c_M_contig22_6530_1) or (E_crouaniorum_2c_M_contig6_15207_1) or (E_crouaniorum_2c_M_contig12_1982_1) or (E_crouaniorum_2c_M_contig23_7001_1) or (E_crouaniorum_2c_M_contig22_6530_1 and E_crouaniorum_2c_M_contig12_1982_1) or (E_crouaniorum_2c_M_contig23_6862_1) or (E_crouaniorum_2c_M_contig17_3871_1) or (E_crouaniorum_2c_M_contig9_17238_1)

4. RXN0-5055
   acetyl-CoA + a [carboxyl-carrier protein dimer]-N6-carboxybiotinyl-L-lysine → malonyl-CoA + a [biotin carboxyl-carrier-protein dimer]-N6-biotinyl-L-lysine  (cytosol)
   Genes: (E_crouaniorum_2c_M_contig22_6530_1) or (E_crouaniorum_2c_M_contig12_1982_1) or (E_crouaniorum_2c_M_contig4_11634_1) or (E_crouaniorum_2c_M_contig6_15207_1) or (E_crouaniorum_2c_M_contig26_7778_1) or (E_crouaniorum_2c_M_contig189_4516_1) or (E_crouaniorum_2c_M_contig1_834_1) or (E_crouaniorum_2c_M_contig5_13937_1) or (E_crouaniorum_2c_M_contig22_6530_1 and E_crouaniorum_2c_M_contig12_1982_1) or (E_crouaniorum_2c_M_contig37_11152_1) or (E_crouaniorum_2c_M_contig17_3858_1) or (E_crouaniorum_2c_M_contig11_1794_1)